Lipoprotein biosynthesis (diacylglyceryl transfer) in Sphaerimonospora thailandensis

Class: Protein modification. Proteins placed by automatic annotation (unreviewed entries).

Member: phosphatidylglycerol--prolipoprotein diacylglyceryl transferase (EC 2.5.1.145). Genes: lgt1 (Mth01_05430, A0A8J3R4I6)
  L-cysteinyl-[prolipoprotein] + a 1,2-diacyl-sn-glycero-3-phospho-(1'-sn-glycerol) = an S-1,2-diacyl-sn-glyceryl-L-cysteinyl-[prolipoprotein] + sn-glycerol 1-phosphate + H(+) [RHEA:56712]
